EMBL GEMs Orrella dioscoreae: Transport, Outer Membrane
Organism: Orrella dioscoreae
29 reactions and 8 genes.
The model file names no subsystems; reactions are grouped by the subsystem or pathway that their identifiers have in BiGG, VMH, KEGG or MetaCyc, so a group may be only a fragment of its pathway.

reaction | equation | compartment | EC | gene rule | PMID
2DHGLCNtex: Ketogluconate transport via diffusion  extracellular to periplasm | 2-Dehydro-D-gluconate [extracellular space] <=> 2-Dehydro-D-gluconate [periplasm] | several | - | - | -
3MBtex: 3-methylbutanoic acid transport via diffusion (extracellular to periplasm) | 3-Methylbutanoic acid [extracellular space] <=> 3-Methylbutanoic acid [periplasm] | several | - | WP_067752214.1 or WP_067752343.1 | -
3OXOADPt_ex: 3OXOADPt LPAREN ex RPAREN | 3-Oxoadipate [extracellular space] <=> 3-Oxoadipate [periplasm] | several | - | - | -
4HBALDtex: 4-hydroxybenzaldehyde transport via diffusion (extracellular to periplasm) | 4-Hydroxybenzaldehyde [extracellular space] <=> 4-Hydroxybenzaldehyde [periplasm] | several | - | WP_067752214.1 or WP_067752343.1 | -
BTOHtex: Butanol transport via diffusion (extracellular to periplasm) | Butanol [extracellular space] <=> Butanol [periplasm] | several | - | WP_067752214.1 or WP_067752343.1 | -
BZALtex: Benzaldehyde transport via diffusion (Extra-organism to periplasm) | Benzaldehyde [periplasm] <=> Benzaldehyde [extracellular space] | several | - | WP_067752214.1 or WP_067752343.1 | -
BZtex: Benzoate transport via diffusion (extracellular to periplasm) | Benzoate [extracellular space] <=> Benzoate [periplasm] | several | - | WP_067752214.1 or WP_067752343.1 | -
CRO4tex: Cromate transport via diffusion (extracellular to periplasm) | Chromate [extracellular space] <=> Chromate [periplasm] | several | - | WP_067752214.1 or WP_067752343.1 | -
DDCAtexi: Fatty acid (dodecanoate) transport via facilitated irreversible diffusion (extracellular to periplasm) | Dodecanoate (n-C12:0) [extracellular space] => Dodecanoate (n-C12:0) [periplasm] | several | - | WP_098021015.1 | -
FEENTERtonex: Fe-enterobactin transport via ton system (extracellular) | Fe-enterobactin [extracellular space] + H+ [periplasm] => H+ [cytosol] + Fe-enterobactin [periplasm] | several | - | - | -
GUAtex: Guanine transport via diffusion (extracellular to periplasm) | Guanine [extracellular space] <=> Guanine [periplasm] | several | - | WP_067752214.1 or WP_067752343.1 | -
HDCAtexi: Hexadecanoate transport via facilitated irreversible diffusion (extracellular to periplasm) | Hexadecanoate (n-C16:0) [extracellular space] => Hexadecanoate (n-C16:0) [periplasm] | several | - | WP_098021015.1 | -
HDCEAtexi: Hexadecenoate transport via facilitated irreversible diffusion (extracellular to periplasm) | Hexadecenoate (n-C16:1) [extracellular space] => Hexadecenoate (n-C16:1) [periplasm] | several | - | WP_098021015.1 | -
HPAtex: 4-hydroxyphenylacetate transport via diffusion (extracellular to periplasm) | 4-Hydroxyphenylacetate [extracellular space] <=> 4-Hydroxyphenylacetate [periplasm] | several | - | WP_067752554.1 | -
IBTtex: Isobutyrate transport via diffusion (extracellular to periplasm) | Isobutyrate [extracellular space] <=> Isobutyrate [periplasm] | several | - | WP_067752214.1 or WP_067752343.1 | -
K2L4Atex: KDO(2)-lipid IV A transport via vector (periplasm to extracellular) | KDO(2)-lipid IV(A) [periplasm] => KDO(2)-lipid IV(A) [extracellular space] | several | - | - | -
LCYSTtex: L-cysteate transport via ABC system  (extracellular to periplasm) | L-Cysteate [extracellular space] <=> L-Cysteate [periplasm] | several | - | WP_067752214.1 or WP_067752343.1 | -
OCDCAtexi: Octadecanoate transport via facilitated irreversible diffusion (extracellular to periplasm) | Octadecanoate (n-C18:0) [extracellular space] => Octadecanoate (n-C18:0) [periplasm] | several | - | WP_098021015.1 | -
OCDCEAtexi: Octadecenoate (n-C18:1) transport via facilitated irreversible diffusion (extracellular to periplasm) | Octadecenoate (n-C18:1) [extracellular space] => Octadecenoate (n-C18:1) [periplasm] | several | - | WP_098021015.1 | -
OXFOtex: Oxalate:Formate antiporter (extracellular to periplasm) | Oxalate [extracellular space] <=> Oxalate [periplasm] | several | - | WP_067752214.1 or WP_067752343.1 | -
SALCHS4FEtonex: Salmochelin S4 Fe III transport via ton system extracellular | H+ [periplasm] + Salmochelin-S4-Fe-III [extracellular space] => H+ [cytosol] + Salmochelin-S4-Fe-III [periplasm] | several | - | - | -
TOLtex: Toluene  outer membrane porin transport | Toluene [extracellular space] <=> Toluene [periplasm] | several | - | WP_067752214.1 or WP_067752343.1 | -
TTDCAtexi: Tetradecanoate transport via facilitated irreversible diffusion (extracellular to periplasm) | Tetradecanoate (n-C14:0) [extracellular space] => Tetradecanoate (n-C14:0) [periplasm] | several | - | WP_098021015.1 | -
TTDCEAtexi: Tetradecenoate transport via facilitated irreversible diffusion (extracellular to periplasm) | Tetradecenoate (n-C14:1) [extracellular space] => Tetradecenoate (n-C14:1) [periplasm] | several | - | WP_098021015.1 | -
URItex: Uridine transport via diffusion (extracellular to periplasm) | Uridine [extracellular space] <=> Uridine [periplasm] | several | - | - | -
NOVBCNtex: Novobiocin transport via diffusion (extracellular to periplasm) | Novobiocin [extracellular space] <=> Novobiocin [periplasm] | several | - | none (spontaneous) | -
NOVBCNtpp: Novobiocin transport via TolC system | H+ [periplasm] + Novobiocin [periplasm] => H+ [cytosol] + Novobiocin [extracellular space] | several | - | (WP_067750998.1 and WP_067751055.1 and WP_098020820.1) or (WP_067751055.1 and WP_067751536.1 and WP_098020820.1) | -
RFAMPtex: Rifampin transport via diffusion (extracellular to periplasm) | Rifampin [extracellular space] <=> Rifampin [periplasm] | several | - | none (spontaneous) | -
RFAMPtpp: Rifampin transport via TolC system | H+ [periplasm] + Rifampin [periplasm] => H+ [cytosol] + Rifampin [extracellular space] | several | - | (WP_067750998.1 and WP_067751055.1 and WP_098020820.1) or (WP_067751055.1 and WP_067751536.1 and WP_098020820.1) | -